Selenocysteinyl-tRNA(Sec) biosynthesis in Oryzomonas rubra

Class: Aminoacyl-tRNA biosynthesis. Proteins placed by automatic annotation (unreviewed entries).

Sub-pathway: L-seryl-tRNA(Sec) from L-serine and tRNA(Sec)
Step 1 of 1: serine--tRNA ligase (EC 6.1.1.11). Genes: serS (ET418_09375, A0A5A9XH51)
  tRNA(Ser) + L-serine + ATP = L-seryl-tRNA(Ser) + AMP + diphosphate + H(+) [RHEA:12292]
  tRNA(Sec) + L-serine + ATP = L-seryl-tRNA(Sec) + AMP + diphosphate + H(+) [RHEA:42580]

Sub-pathway: selenocysteinyl-tRNA(Sec) from L-seryl-tRNA(Sec) (bacterial route)
Step 1 of 1: L-seryl-tRNA(Sec) selenium transferase (EC 2.9.1.1). Genes: selA (ET418_07845, A0A5A9XKP8)
  L-seryl-tRNA(Sec) + selenophosphate + H(+) = L-selenocysteinyl-tRNA(Sec) + phosphate [RHEA:22728]
